Regulon: LOC103834590 targets
Species: Brassica rapa
Database: PlantRegMap
Product: WRKY transcription factor 18-like
Method: promoter motif matches that lie in conserved elements or pass the FunTFBS conservation filter

Targets with a functional binding site (FunTFBS) (57):
LOC103827767, LOC103827929, LOC103828977, LOC103829021, LOC103829985, LOC103830486, LOC103834200, LOC103834593, LOC103834793, LOC103835035, LOC103835528, LOC103836015, LOC103836983, LOC103837292, LOC103837613, LOC103837614, LOC103837915, LOC103838578, LOC103839976, LOC103840394, LOC103841133, LOC103841957, LOC103842643, LOC103842896, LOC103843493,
LOC103845921, LOC103846172, LOC103846736, LOC103846877, LOC103848724, LOC103849568, LOC103849638, LOC103851519, LOC103853941, LOC103855228, LOC103855299, LOC103855738, LOC103855772, LOC103856002, LOC103857515, LOC103860063, LOC103860424, LOC103860563, LOC103861341, LOC103862457, LOC103863085, LOC103864004, LOC103865891, LOC103867903, LOC103868398,
LOC103870762, LOC103871706, LOC103872737, LOC103873217, LOC103873831, LOC103874552, LOC103874676

Targets with a motif in a conserved element (264):
LOC103827807, LOC103827819, LOC103827839, LOC103827975, LOC103828084, LOC103828767, LOC103828839, LOC103829020, LOC103829190, LOC103829214, LOC103829559, LOC103829934, LOC103829946, LOC103830142, LOC103830175, LOC103830278, LOC103830300, LOC103830393, LOC103830437, LOC103830561, LOC103830823, LOC103830832, LOC103830895, LOC103830950, LOC103831187,
LOC103831562, LOC103831579, LOC103831858, LOC103832144, LOC103832153, LOC103832224, LOC103832485, LOC103832492, LOC103832528, LOC103832646, LOC103832924, LOC103833787, LOC103834004, LOC103834091, LOC103834279, LOC103834456, LOC103834508, LOC103834742, LOC103834832, LOC103834992, LOC103835317, LOC103836054, LOC103836085, LOC103836089, LOC103836130,
LOC103836326, LOC103836451, LOC103836537, LOC103837012, LOC103837219, LOC103837248, LOC103837261, LOC103837300, LOC103837320, LOC103837321, LOC103838008, LOC103838034, LOC103838718, LOC103838719, LOC103838823, LOC103839304, LOC103839514, LOC103839651, LOC103839772, LOC103840064, LOC103840631, LOC103840632, LOC103840662, LOC103840664, LOC103840712,
LOC103840734, LOC103841056, LOC103841163, LOC103841290, LOC103841408, LOC103841440, LOC103841489, LOC103841834, LOC103842122, LOC103842190, LOC103842251, LOC103842459, LOC103842558, LOC103842838, LOC103842978, LOC103843009, LOC103843010, LOC103843206, LOC103843209, LOC103843347, LOC103843381, LOC103843416, LOC103843870, LOC103843933, LOC103843934,
LOC103843962, LOC103844556, LOC103844785, LOC103844858, LOC103844981, LOC103846177, LOC103846398, LOC103846471, LOC103846518, LOC103846522, LOC103847106, LOC103847420, LOC103847460, LOC103847482, LOC103847505, LOC103847506, LOC103847579, LOC103848419, LOC103848475, LOC103849438, LOC103849577, LOC103850049, LOC103850070, LOC103850083, LOC103850085,
LOC103850236, LOC103850399, LOC103850622, LOC103850658, LOC103850670, LOC103850709, LOC103850794, LOC103850908, LOC103850994, LOC103851032, LOC103851160, LOC103851521, LOC103851612, LOC103852198, LOC103852483, LOC103852661, LOC103852730, LOC103853100, LOC103853242, LOC103853261, LOC103853750, LOC103853836, LOC103854831, LOC103854882, LOC103854917,
LOC103855005, LOC103855025, LOC103855065, LOC103855225, LOC103855420, LOC103855480, LOC103855932, LOC103855985, LOC103856045, LOC103856052, LOC103856518, LOC103856663, LOC103857000, LOC103857257, LOC103857525, LOC103857597, LOC103857776, LOC103857785, LOC103857852, LOC103857888, LOC103857914, LOC103857952, LOC103857975, LOC103857982, LOC103858009,
LOC103858078, LOC103858132, LOC103858351, LOC103858437, LOC103858720, LOC103858785, LOC103858885, LOC103858887, LOC103858903, LOC103858989, LOC103859774, LOC103860008, LOC103860643, LOC103860833, LOC103861229, LOC103861363, LOC103861434, LOC103861647, LOC103862190, LOC103862233, LOC103862536, LOC103862753, LOC103862831, LOC103862849, LOC103863880,
LOC103863886, LOC103864112, LOC103864353, LOC103864374, LOC103864449, LOC103864468, LOC103864863, LOC103864885, LOC103864912, LOC103865199, LOC103865275, LOC103865320, LOC103865483, LOC103865529, LOC103865671, LOC103865707, LOC103865859, LOC103866106, LOC103866137, LOC103866138, LOC103866191, LOC103866237, LOC103866627, LOC103866643, LOC103866714,
LOC103866742, LOC103866973, LOC103866989, LOC103867034, LOC103867059, LOC103867101, LOC103867104, LOC103867530, LOC103867811, LOC103867866, LOC103867881, LOC103868642, LOC103869563, LOC103869910, LOC103870218, LOC103870388, LOC103870389, LOC103870707, LOC103871251, LOC103871255, LOC103871727, LOC103872512, LOC103872823, LOC103873129, LOC103873165,
LOC103873260, LOC103873492, LOC103874009, LOC103874209, LOC103874354, LOC103874586, LOC103874775, LOC103875439, TRNAA-CGC, TRNAD-GUC, TRNAP-AGG, TRNAP-UGG, TRNAS-AGA, TRNAS-UGA
